RNA degradation - Streptomyces tuirus
KEGG pathway stui03018
Organism: Streptomyces tuirus (Prokaryotes > Bacteria > Actinomycetota > Streptomyces)
The steps and any description are KEGG's general ones. This genome's genes are matched to them by orthology.
Class: Genetic Information Processing > Folding, sorting and degradation

Genes
GCM10017668_22490: hypothetical protein [K08300; EC 3.1.26.12]
eno1 (GCM10017668_28050): enolase 1 [K01689; EC 4.2.1.11]
pnp (GCM10017668_52150): polyribonucleotide nucleotidyltransferase [K00962; EC 2.7.7.8]
GCM10017668_41520: ATP-dependent DNA helicase RecQ [K03654; EC 5.6.2.4]
GCM10017668_52960: ATP-dependent DNA helicase RecQ [K03654; EC 5.6.2.4]
GCM10017668_48720: hypothetical protein [K03628]
rho (GCM10017668_64710): transcription termination factor Rho [K03628]
rnj (GCM10017668_52240): ribonuclease J [K12574; EC 3.1.-.-]
dnaK (GCM10017668_37270): chaperone protein DnaK [K04043]
dnaK (GCM10017668_58900): chaperone protein DnaK [K04043]
dnaK (GCM10017668_65130): chaperone protein DnaK [K04043]
groL2 (GCM10017668_31160): 60 kDa chaperonin 2 [K04077; EC 5.6.1.7]
groL1 (GCM10017668_43090): 60 kDa chaperonin 1 [K04077; EC 5.6.1.7]
ppk (GCM10017668_32500): polyphosphate kinase [K00937; EC 2.7.4.1]
GCM10017668_02610: polyphosphate kinase 2 [K22468; EC 2.7.4.34]
GCM10017668_03190: hypothetical protein [K22468; EC 2.7.4.34]
GCM10017668_34840: CCA tRNA nucleotidyltransferase [K00974; EC 2.7.7.72, 3.1.3.-, 3.1.4.-]
